Organism: Hoeflea marina. Proteins placed by automatic annotation (unreviewed entries).

Member: acyl phosphate:glycerol-3-phosphate acyltransferase (EC 2.3.1.275). Genes: plsY (DFR52_101968, A0A317PS28)
  an acyl phosphate + sn-glycerol 3-phosphate = a 1-acyl-sn-glycero-3-phosphate + phosphate [RHEA:34075]
Member: phosphate acyltransferase (EC 2.3.1.274). Genes: plsX (DFR52_101117, A0A317PR78)
  a fatty acyl-[ACP] + phosphate = an acyl phosphate + holo-[ACP] [RHEA:42292]

Pathway: phospholipid metabolism (lipid metabolism) in Hoeflea marina.
